L-arabinose degradation via L-ribulose in Paenibacillus sacheonensis

Class: Carbohydrate degradation. Proteins placed by automatic annotation (unreviewed entries).

Sub-pathway: D-xylulose 5-phosphate from L-arabinose (bacterial route)
Step 1 of 3: L-arabinose isomerase (EC 5.3.1.4). Genes: araA (GT003_03155, A0A7X4YM61)
  beta-L-arabinopyranose = L-ribulose [RHEA:14821]
Step 2 of 3: ribulokinase (EC 2.7.1.16). Genes: araB (GT003_29775, A0A7X5C1X5)
  D-ribulose + ATP = D-ribulose 5-phosphate + ADP + H(+) [RHEA:17601]
  L-ribulose + ATP = L-ribulose 5-phosphate + ADP + H(+) [RHEA:22072]
